# Carbohydrate metabolism > sucrose metabolism > degradation > invertase activities

Organism: Cenchrus purpureus
Source: MapMan bin assignment (PLAZA 5.0)

Carbohydrate metabolism > sucrose metabolism > degradation > invertase activities > acid beta-fructofuranosidase (CWIN) (16):
GWHGAORA018017, GWHGAORA019541, GWHGAORA020870, GWHGAORA023072, GWHGAORA023074, GWHGAORA023075, GWHGAORA023091, GWHGAORA023094, GWHGAORA023891, GWHGAORA029948, GWHGAORA051037, GWHGAORA061593, GWHGAORA061595, GWHGAORA063493, GWHGAORA063495, GWHGAORA063512

Carbohydrate metabolism > sucrose metabolism > degradation > invertase activities > acid beta-fructofuranosidase (VIN) (5):
GWHGAORA022066, GWHGAORA057928, GWHGAORA014852, GWHGAORA062460, GWHGAORA062447

Carbohydrate metabolism > sucrose metabolism > degradation > invertase activities > alkaline sucrose-specific invertase (CIN) (14):
GWHGAORA011022, GWHGAORA022991, GWHGAORA023108, GWHGAORA023863, GWHGAORA023947, GWHGAORA027330, GWHGAORA042234, GWHGAORA042738, GWHGAORA055738, GWHGAORA058167, GWHGAORA059296, GWHGAORA059384, GWHGAORA061570, GWHGAORA061691

Identifier: 3.1.4.1
Parent bin: Carbohydrate metabolism > sucrose metabolism > degradation
Child terms with annotated genes: Carbohydrate metabolism > sucrose metabolism > degradation > invertase activities > acid beta-fructofuranosidase (CWIN) (16); Carbohydrate metabolism > sucrose metabolism > degradation > invertase activities > acid beta-fructofuranosidase (VIN) (5); Carbohydrate metabolism > sucrose metabolism > degradation > invertase activities > alkaline sucrose-specific invertase (CIN) (14)
